Organism: Neohortaea acidophila. Proteins placed by automatic annotation (unreviewed entries).

Sub-pathway: S-adenosyl-L-methionine from L-methionine
Step 1 of 1: methionine adenosyltransferase (EC 2.5.1.6). Genes: BDY17DRAFT_306598 (A0A6A6Q6Z6)
  L-methionine + ATP + H2O = S-adenosyl-L-methionine + phosphate + diphosphate [RHEA:21080]

Pathway: S-adenosyl-L-methionine biosynthesis (amino-acid biosynthesis) in Neohortaea acidophila.
